One subsystem of EMBL GEMs Tepidanaerobacter acetatoxydans Re1, a genome-scale metabolic model of Tepidanaerobacter acetatoxydans Re1: 8 reactions and 12 genes.
The model file names no subsystems; reactions are grouped by the subsystem or pathway that their identifiers have in BiGG, VMH, KEGG or MetaCyc, so a group may be only a fragment of its pathway.

1. Alanine glyoxylate aminotransferase  irreversible, EC 2.6.1.44
   L-Alanine + Glyoxylate ⇌ Glycine + Pyruvate  (cytosol)
   Genes: WP_013778754.1

2. Glycine hydroxymethyltransferase, reversible, EC 2.1.2.1
   L-Serine + 5,6,7,8-Tetrahydrofolate ⇌ Glycine + H2O + 5,10-Methylenetetrahydrofolate  (cytosol)
   Genes: WP_013779154.1

3. Phosphoglycerate dehydrogenase, EC 1.1.1.95
   3-Phospho-D-glycerate + NAD+ → 3-Phosphohydroxypyruvate + H+ + NADH  (cytosol)
   Genes: WP_013778496.1 or WP_013778808.1 or WP_013779188.1

4. Phosphoserine transaminase, EC 2.6.1.52
   3-Phosphohydroxypyruvate + L-Glutamate → 2-Oxoglutarate + O-Phospho-L-serine  (cytosol)
   Genes: WP_013777285.1

5. Phosphoserine phosphatase (L-serine), EC 3.1.3.3
   H2O + O-Phospho-L-serine → Phosphate + L-Serine  (cytosol)
   Genes: WP_013777284.1

6. L-serine deaminase, EC 4.3.1.19
   L-Serine → Ammonium + Pyruvate  (cytosol)
   Genes: WP_013777295.1 or WP_013779380.1

7. D-serine deaminase, EC 4.3.1.18
   D-Serine → Ammonium + Pyruvate  (cytosol)
   Genes: WP_013778031.1

8. L-threonine dehydrogenase, EC 1.1.1.103
   NAD+ + L-Threonine → L-2-Amino-3-oxobutanoate + H+ + NADH  (cytosol)
   Genes: WP_013778618.1 or WP_013778875.1

Subsystem: Glycine and Serine Metabolism